MapMan bin: Multi-process regulation > Rop-GTPase regulatory system > ROP GTPase effector activities
Species: Lupinus albus
Database: MapMan bin assignment (PLAZA 5.0)
Identifier: 27.4.5
Parent bin: Multi-process regulation > Rop-GTPase regulatory system
Child terms with annotated genes: Multi-process regulation > Rop-GTPase regulatory system > ROP GTPase effector activities > GTPase effector (RIP) (10); Multi-process regulation > Rop-GTPase regulatory system > ROP GTPase effector activities > GTPase effector (RIC) (15); Multi-process regulation > Rop-GTPase regulatory system > ROP GTPase effector activities > GTPase effector (BDR) (15)

Multi-process regulation > Rop-GTPase regulatory system > ROP GTPase effector activities > GTPase effector (RIP) (10):
Lalb_Chr01g0004121, Lalb_Chr01g0019011, Lalb_Chr02g0156341, Lalb_Chr03g0027061, Lalb_Chr06g0171431, Lalb_Chr14g0374821, Lalb_Chr19g0137441, Lalb_Chr21g0314691, Lalb_Chr24g0394421, Lalb_Chr25g0285401

Multi-process regulation > Rop-GTPase regulatory system > ROP GTPase effector activities > GTPase effector (RIC) (15):
Lalb_Chr02g0150261, Lalb_Chr21g0314001, Lalb_Chr19g0128011, Lalb_Chr03g0038441, Lalb_Chr02g0144631, Lalb_Chr02g0144521, Lalb_Chr16g0376371, Lalb_Chr10g0092111, Lalb_Chr20g0107901, Lalb_Chr21g0312141, Lalb_Chr06g0164861, Lalb_Chr25g0289881, Lalb_Chr02g0152641, Lalb_Chr06g0170601, Lalb_Chr01g0020961

Multi-process regulation > Rop-GTPase regulatory system > ROP GTPase effector activities > GTPase effector (BDR) (15):
- Lalb_Chr02g0145161
- Lalb_Chr04g0250891
- Lalb_Chr05g0212901
- Lalb_Chr06g0165311
- Lalb_Chr09g0322541
- Lalb_Chr11g0062801
- Lalb_Chr14g0368351
- Lalb_Chr18g0052861
- Lalb_Chr20g0116741
- Lalb_Chr21g0308201
- Lalb_Chr22g0354771
- Lalb_Chr23g0266631
- Lalb_Chr24g0399011
- Lalb_Chr25g0284321
- Lalb_Chr25g0287621
